CDP-diacylglycerol biosynthesis in Balaeniceps rex

Class: Phospholipid metabolism. Proteins placed by automatic annotation (unreviewed entries).

Sub-pathway: CDP-diacylglycerol from sn-glycerol 3-phosphate
Step 3 of 3: phosphatidate cytidylyltransferase (EC 2.7.7.41). Genes: Cds2 (BALREX_R11817, A0A7L2UJR4)
  a 1,2-diacyl-sn-glycero-3-phosphate + CTP + H(+) = a CDP-1,2-diacyl-sn-glycerol + diphosphate [RHEA:16229]
  1-octadecanoyl-2-(9Z-octadecenoyl)-sn-glycero-3-phosphate + CTP + H(+) = 1-octadecanoyl-2-(9Z-octadecenoyl)-sn-glycero-3-cytidine-5'-diphosphate + diphosphate [RHEA:45664]
  1,2-di-(9Z,12Z-octadecadienoyl)-sn-glycero-3-phosphate + CTP + H(+) = 1,2-di-(9Z,12Z-octadecadienoyl)-sn-glycero-3-cytidine-5'-diphosphate + diphosphate [RHEA:45672]
  1-octadecanoyl-2-(9Z,12Z-octadecadienoyl)-sn-glycero-3-phosphate + CTP + H(+) = 1-octadecanoyl-2-(9Z,12Z-octadecadienoyl)-sn-glycero-3-cytidine-5'-diphosphate + diphosphate [RHEA:45660]
  1-octadecanoyl-2-(4Z,7Z,10Z,13Z,16Z,19Z-docosahexaenoyl)-sn-glycero-3-phosphate + CTP + H(+) = 1-octadecanoyl-2-(4Z,7Z,10Z,13Z,16Z,19Z-docosahexaenoyl)-sn-glycero-3-cytidine-5'-diphosphate + diphosphate [RHEA:45668]
  1,2-di-(5Z,8Z,11Z,14Z)-eicosatetraenoyl-sn-glycero-3-phosphate + CTP + H(+) = 1,2-di-(5Z,8Z,11Z,14Z-eicosatetraenoyl)-sn-glycero-3-cytidine-5'-diphosphate + diphosphate [RHEA:45656]
  1-hexadecanoyl-2-(5Z,8Z,11Z,14Z-eicosatetraenoyl)-sn-glycero-3-phosphate + CTP + H(+) = 1-hexadecanoyl-2-(5Z,8Z,11Z,14Z-eicosatetraenoyl)-sn-glycero-3-cytidine-5'-diphosphate + diphosphate [RHEA:45652]
  1-octadecanoyl-2-(5Z,8Z,11Z,14Z-eicosatetraenoyl)-sn-glycero-3-phosphate + CTP + H(+) = 1-octadecanoyl-2-(5Z,8Z,11Z,14Z-eicosatetraenoyl)-sn-glycero-3-cytidine-5'-diphosphate + diphosphate [RHEA:45648]
  1,2-di-(9Z-octadecenoyl)-sn-glycero-3-phosphate + CTP + H(+) = 1,2-di-(9Z-octadecenoyl)-sn-glycero-3-cytidine-5'-diphosphate + diphosphate [RHEA:45676]
Step 3 of 3: phosphatidate cytidylyltransferase (EC 2.7.7.41). Genes: Cds1 (BALREX_R07106, A0A7L2UN30)
  a 1,2-diacyl-sn-glycero-3-phosphate + CTP + H(+) = a CDP-1,2-diacyl-sn-glycerol + diphosphate [RHEA:16229]
  1,2-di-(9Z-octadecenoyl)-sn-glycero-3-phosphate + CTP + H(+) = 1,2-di-(9Z-octadecenoyl)-sn-glycero-3-cytidine-5'-diphosphate + diphosphate [RHEA:45676]
  1-hexadecanoyl-2-(5Z,8Z,11Z,14Z-eicosatetraenoyl)-sn-glycero-3-phosphate + CTP + H(+) = 1-hexadecanoyl-2-(5Z,8Z,11Z,14Z-eicosatetraenoyl)-sn-glycero-3-cytidine-5'-diphosphate + diphosphate [RHEA:45652]
  1-octadecanoyl-2-(9Z,12Z-octadecadienoyl)-sn-glycero-3-phosphate + CTP + H(+) = 1-octadecanoyl-2-(9Z,12Z-octadecadienoyl)-sn-glycero-3-cytidine-5'-diphosphate + diphosphate [RHEA:45660]
  1-octadecanoyl-2-(5Z,8Z,11Z,14Z-eicosatetraenoyl)-sn-glycero-3-phosphate + CTP + H(+) = 1-octadecanoyl-2-(5Z,8Z,11Z,14Z-eicosatetraenoyl)-sn-glycero-3-cytidine-5'-diphosphate + diphosphate [RHEA:45648]
  1,2-di-(9Z,12Z-octadecadienoyl)-sn-glycero-3-phosphate + CTP + H(+) = 1,2-di-(9Z,12Z-octadecadienoyl)-sn-glycero-3-cytidine-5'-diphosphate + diphosphate [RHEA:45672]
  1-octadecanoyl-2-(9Z-octadecenoyl)-sn-glycero-3-phosphate + CTP + H(+) = 1-octadecanoyl-2-(9Z-octadecenoyl)-sn-glycero-3-cytidine-5'-diphosphate + diphosphate [RHEA:45664]
  1-octadecanoyl-2-(4Z,7Z,10Z,13Z,16Z,19Z-docosahexaenoyl)-sn-glycero-3-phosphate + CTP + H(+) = 1-octadecanoyl-2-(4Z,7Z,10Z,13Z,16Z,19Z-docosahexaenoyl)-sn-glycero-3-cytidine-5'-diphosphate + diphosphate [RHEA:45668]
  1,2-di-(5Z,8Z,11Z,14Z)-eicosatetraenoyl-sn-glycero-3-phosphate + CTP + H(+) = 1,2-di-(5Z,8Z,11Z,14Z-eicosatetraenoyl)-sn-glycero-3-cytidine-5'-diphosphate + diphosphate [RHEA:45656]

Not placed at a step:
Other members. Genes: Tamm41 (BALREX_R04864, A0A7L2U1T4)
